# Protein modification > targeting peptide maturation > plastid > stromal processing peptidase (SPP)

Organism: Oryza sativa Japonica Group
Source: MapMan bin assignment (MapMan store resource 541)

Genes assigned to this bin (1):
- LOC4341569 (stromal processing peptidase, chloroplastic-like)

Identifier: 18.11.3.5
Parent bin: Protein modification > targeting peptide maturation > plastid
